Clusters of the STRING functional association network
Organism: Weissella cibaria

Mixed, incl. Phosphotransferase system (PTS), and Glycoside hydrolase family 1: ALI32055.1, bglB, licB_1, licC_1, bglA_1, bglA_2, licA_1, licB_2, ALI32232.1, licC_2, bglF_1, ALI32329.1, ALI32330.1, ybbH, bglH_1, ALI32333.1, ALI32334.1, bglK_1, gmuE_1, yvyI, ALI32696.1, glcK, glcB, bglA_3, licB_3, licA_2, bglA_4, licC_3, gmuE_2, ALI33308.1, ALI33309.1, srlR, lacC, fruA, pht4, ccpA_2, ALI33450.1, bglA_5, manZ, manY, manX, ptsI, ptsH, ALI33892.1, bglF_2, licT, bglH_3, bglK_2, mdtL, ALI34031.1, rpsA-2, ALI34032.1
Phosphotransferase system (PTS), and Glycoside hydrolase family 1: ALI32055.1, bglB, licB_1, licC_1, bglA_1, bglA_2, licA_1, licB_2, ALI32232.1, licC_2, bglF_1, gmuE_1, yvyI, ALI32696.1, glcK, glcB, bglA_3, licB_3, licA_2, bglA_4, licC_3, gmuE_2, ALI33308.1, ALI33309.1, srlR, lacC, fruA, pht4, ccpA_2, ALI33450.1, bglA_5, manZ, manY, manX, ptsI, ptsH, ALI33892.1, bglF_2, licT, bglH_3, bglK_2, mdtL, ALI34031.1, rpsA-2, ALI34032.1
Phosphotransferase system (PTS), and Glycoside hydrolase family 1: ALI32055.1, bglB, licB_1, licC_1, bglA_1, bglA_2, licA_1, licB_2, ALI32232.1, licC_2, bglF_1, gmuE_1, yvyI, ALI32696.1, glcK, glcB, bglA_3, licB_3, licA_2, bglA_4, licC_3, gmuE_2, ALI33308.1, ALI33309.1, srlR, lacC, fruA, pht4, ccpA_2, ALI33450.1, bglA_5, manZ, manY, manX, ptsI, ptsH, ALI33892.1, bglF_2, licT
Phosphotransferase system (PTS), and Fructokinase activity: bglF_1, gmuE_1, yvyI, ALI32696.1, glcB, gmuE_2, ALI33308.1, ALI33309.1, srlR, lacC, fruA, pht4, ccpA_2, ALI33450.1, manZ, manY, manX, ptsI, ptsH, bglF_2, licT
Import across plasma membrane, and Fructokinase activity: bglF_1, gmuE_1, yvyI, ALI32696.1, glcB, gmuE_2, ALI33308.1, ALI33309.1, manZ, manY, manX, ptsI, ptsH, bglF_2, licT
Phosphotransferase system, EIIB, and Fructokinase activity: bglF_1, gmuE_1, ALI32696.1, glcB, gmuE_2, ALI33308.1, ALI33309.1, ptsI, ptsH, bglF_2
Fructokinase activity, and Phosphotransferase system, EIIB: gmuE_1, ALI32696.1, gmuE_2, ALI33308.1, ALI33309.1
Duplicated hybrid motif, and Pyruvate kinase-like domain superfamily: bglF_1, glcB, ptsI, ptsH, bglF_2
Mixed, incl. Periplasmic binding protein, and Disaccharide metabolic process: srlR, lacC, fruA, pht4, ccpA_2
Starch and sucrose metabolism: ALI32055.1, bglB, licB_1, licC_1, bglA_1, bglA_2, licA_1, licB_2, licC_2, glcK, bglA_3, licB_3, licA_2, bglA_4, licC_3, bglA_5
Phosphotransferase system (PTS): ALI32055.1, licB_1, licC_1, bglA_1, licA_1, licB_2, licC_2, licB_3, licA_2, licC_3
Phosphotransferase system, EIIB component, type 3, and Phosphotransferase system, EIIC component, type 3: licB_1, licC_2, licB_3, licA_2, licC_3
Large ribosomal subunit, and Structural constituent of ribosome: rplC, rplW, rplV, rpmC, rplX, rplF, rplR, rpmD, rplO, rplM, gltX
Mixed, incl. YqgF/RNase H-like domain, and Glycoside hydrolase family 1, active site: bglH_3, bglK_2, mdtL, ALI34031.1, rpsA-2, ALI34032.1
Mixed, incl. Large ribosomal subunit, and KOW (Kyprides, Ouzounis, Woese) motif.: rplV, rpmC, rplX, rplF, rplR, rpmD
Mixed, incl. RpiR-like, SIS domain, and Sulfite exporter TauE/SafE: ALI32329.1, ALI32330.1, ybbH, bglH_1, ALI32333.1, ALI32334.1, bglK_1
Mixed, incl. Transcriptional regulator LacI/GalR-like, sensor domain, and Periplasmic binding protein: yvoA, araR, ccpA_1, ALI33732.1, degA, kdgR, yvdM, malP, ALI33983.1, cytR
Transcriptional regulator LacI/GalR-like, sensor domain, and Periplasmic binding protein: yvoA, araR, ccpA_1, kdgR, cytR
Mixed, incl. Lactose permease-like, and Pentose and glucuronate interconversions: ALI32048.1, ALI32049.1, yicI, uidB_2, marA, xylB_3, xylA, nagC, ALI32239.1, xynB, ALI32478.1, lacY, uxaC, por, yjmB_2, ydfH
Mixed, incl. Xylose metabolism, and Glycosyl hydrolases family 43: yicI, uidB_2, marA, xylB_3, xylA, nagC, ALI32239.1, xynB, ALI32478.1, lacY
Xylose metabolism, and D-xylose metabolic process: xylB_3, xylA, nagC, ALI32239.1, xynB
Mixed, incl. Aquaporin-like, and Glycerol kinase: glpK, aqpZ2, ALI32760.1, miaA, glnR, gpmA_2, gltT, ALI33068.1, ALI33069.1, glpK-2, gla, gpr
Aquaporin-like, and Glycerol kinase: glpK, aqpZ2, glpK-2, gla, gpr
Mixed, incl. D-ribose metabolic process, and Transcriptional regulator LacI/GalR-like, sensor domain: ALI33942.1, fucP, rbsD, rbsR, ALI33947.1
Mixed, incl. Glycolate oxidase complex, and FMN-dependent dehydrogenase: lutP, ALI33250.1, ALI33256.1, ALI33325.1, bcr_2, ALI33327.1, ALI33328.1
Mixed, incl. Nicotinate and nicotinamide metabolism, and Membrane transport protein: cobB, rutB, ALI32581.1, ALI32582.1, ALI32583.1, yycB_2, ALI32637.1, pncB2, nadE, azr_2, apbE, ALI32642.1, oxyR_2, fumC, ALI32645.1, yflS, ppnK, draG_1, ALI33441.1, maeA, ALI33473.1
Mixed, incl. Nicotinate and nicotinamide metabolism, and Citrate cycle (TCA cycle): cobB, rutB, pncB2, nadE, azr_2, apbE, ALI32642.1, oxyR_2, fumC, ALI32645.1, yflS, ppnK
Mixed, incl. Citrate cycle (TCA cycle), and ApbE-like superfamily: azr_2, apbE, ALI32642.1, oxyR_2, fumC, ALI32645.1, yflS
Nicotinate and nicotinamide metabolism: cobB, rutB, pncB2, nadE, ppnK
Mixed, incl. Regulation of cell communication, and Alpha/Beta hydrolase fold: ALI32581.1, ALI32582.1, ALI32583.1, yycB_2, ALI32637.1
Mixed, incl. Pentose catabolic process, and Sugar/inositol transporter: xylB_1, araD, araA, ALI32483.1, ALI32485.1, ALI32486.1, csbC_2
Biosynthesis of amino acids, and NlpA lipoprotein: metB, metK, msrC, btr, ALI32181.1, patA_1, ALI32184.1, ilvE, ALI32191.1, ALI32192.1, melR, benM, ALI32403.1, metP, metN, nlpA, metC, metE, metQ_4, luxS, patA_2, metQ_1, metQ_2, gltC_1, adhT, ALI33317.1, ALI33318.1, aroA1_2, tyrC, aroK_2, ydiM, aroF_3, metQ_3, ALI33709.1, aroD, aroK_1, aroA1_1, aroF_2, aroB, aroF_1, aroE, ALI33717.1, ALI33718.1, patA_4, ddpX, asd, patA_3, dapB, dapA, ykuR, dapH, lysA, yclM, thrB, hom, metI, metA, metQ_5, mdeA
Lysine biosynthesis, and Cysteine and methionine metabolism: metB, metK, msrC, ALI32181.1, patA_1, ALI32184.1, ilvE, ALI32191.1, ALI32192.1, metP, metN, nlpA, metC, metE, metQ_4, luxS, patA_2, metQ_1, metQ_2, metQ_3, patA_4, ddpX, asd, patA_3, dapB, dapA, ykuR, dapH, lysA, yclM, thrB, hom, metI, metA, metQ_5, mdeA
Cysteine and methionine metabolism, and NlpA lipoprotein: metB, metK, msrC, ilvE, metP, metN, nlpA, metC, metE, metQ_4, luxS, patA_2, metQ_1, metQ_2, metQ_3, patA_4, ddpX, asd, patA_3, dapB, dapA, ykuR, dapH, lysA, yclM, thrB, hom, metI, metA, metQ_5, mdeA
Cysteine and methionine metabolism, and Lysine biosynthesis: metB, metK, msrC, ilvE, metC, metE, luxS, patA_4, ddpX, asd, patA_3, dapB, dapA, ykuR, dapH, lysA, yclM, thrB, hom, metI, metA, mdeA
Cysteine and methionine metabolism: metB, metK, msrC, ilvE, metC, metE, luxS, thrB, hom, metI, metA, mdeA
Homoserine metabolic process, and Iron ion binding: metB, metC, metE, luxS, metI, metA, mdeA
Lysine biosynthesis: asd, dapB, dapA, dapH, lysA, yclM
NlpA lipoprotein, and ACT-like domain: metP, metN, nlpA, metQ_4, metQ_5
Mixed, incl. Phosphotransferase system, EIIC, and Aminotransferase, class I/classII: ALI32181.1, patA_1, ALI32184.1, ALI32191.1, ALI32192.1
